One subsystem of EMBL GEMs Bacillus sporothermodurans B4102, a genome-scale metabolic model of Bacillus sporothermodurans B4102: 14 reactions and 10 genes.
The model file names no subsystems; reactions are grouped by the subsystem or pathway that their identifiers have in BiGG, VMH, KEGG or MetaCyc, so a group may be only a fragment of its pathway.

reaction | equation | compartment | EC | gene rule | PMID
Aldehyde dehydrogenase  propanal  NAD | H2O + Nicotinamide adenine dinucleotide + Propanal → 2 H+ + Nicotinamide adenine dinucleotide - reduced + Propionate (n-C3:0) | cytosol | - | B5V89_RS08680 | -
Aldehyde dehydrogenase  aminoacetaldehyde  NAD | H2O + Nicotinamide adenine dinucleotide + Aminoacetaldehyde → Glycine + H+ + Nicotinamide adenine dinucleotide - reduced | cytosol | - | B5V89_RS08680 | -
Aldehyde dehydrogenase  hexanal  NAD | H2O + Nicotinamide adenine dinucleotide + Hexanal → 2 H+ + Hexanoate (n-C6:0) + Nicotinamide adenine dinucleotide - reduced | cytosol | 1.2.1.3, 1.2.1.36, 1.2.1.48 | B5V89_RS08680 | -
Arabinose reductase | L-Arabinose + H+ + Nicotinamide adenine dinucleotide phosphate - reduced ⇌ Nicotinamide adenine dinucleotide phosphate + L Arabinitol | cytosol | 1.1.1.2, 1.1.1.21 | B5V89_RS09580 | -
Beta glucosidase  cellobiose | H2O + Cellobiose → 2 D-Glucose | extracellular space | 3.2.1.21, 3.2.1.74 | WP_066234957.1 | -
Beta glucosidase  methyl alpha D glucoside | H2O + Alpha Methyl D glucoside → D-Glucose + Methanol | extracellular space | 3.2.1.21 | WP_066234957.1 | -
Beta glucosidase | H2O + Beta Methylglucoside → D-Glucose + Methanol | extracellular space | 3.2.1.21 | WP_066234957.1 | -
FORAMD | H2O + Formamide → Formate + Ammonium | cytosol | 3.5.1.49 | - | -
Glyoxalate carboligase | 2 Glyoxylate + H+ → CO2 + 2 Hydroxy 3 oxopropanoate | cytosol | 4.1.1.47 | - | -
2 hydroxy 3 oxopropionate reductase  NAD | (R)-Glycerate + Nicotinamide adenine dinucleotide ⇌ H+ + Nicotinamide adenine dinucleotide - reduced + 2 Hydroxy 3 oxopropanoate | cytosol | 1.1.1, 1.1.1.60 | WP_066227968.1 | -
Gluconokinase | ATP + D Gluconate → 6-Phospho-D-gluconate + ADP + H+ | cytosol | 2.7.1.12 | WP_066227552.1 | -
Maltodextrin glucosidase  dextrin | 2 H2O + Dextrin → 2 D-Glucose | cytosol | - | WP_066229302.1 | -
Salicin 6 phosphate glucohydrolase | H2O + Salicin 6-phosphate → D-Glucose 6-phosphate + 2 Hydroxymethyl phenol | cytosol | 3.2.1.86 | WP_066228927.1 | -
Succinate dehydrogenase | Flavin adenine dinucleotide reduced [cytosol] + 2 H+ [extracellular space] + Menaquinone 7 [cytosol] → Flavin adenine dinucleotide oxidized [cytosol] + 2 H+ [cytosol] + Menaquinol 7 [cytosol] | several | - | WP_066227097.1 and WP_066227100.1 and sdhB | -

Genes: B5V89_RS08680, B5V89_RS09580, WP_066234957.1, WP_066227552.1, WP_066227968.1, WP_066229302.1, WP_066228927.1, WP_066227097.1, WP_066227100.1, sdhB

Subsystem: Carbohydrates and related molecules